One subsystem of AGORA2 Acinetobacter sp WC 141, a genome-scale metabolic model of Acinetobacter sp WC 141, version 2.01: 150 reactions and 105 genes.

reaction | equation | compartment | EC | gene rule | PMID
Demand for ATP, Cytosolic | ATP + H2O → ADP + H+ + phosphate | cytosol | - | - | -
DNA replication | → DNA replication | cytosol | - | unknown gene and ACINWC141_RS15835 and ACINWC141_RS18500 and unknown gene and ACINWC141_RS16855 and ACINWC141_RS15845 and ACINWC141_RS04160 and (ACINWC141_RS12095 or ACINWC141_RS00575) and ACINWC141_RS01105 and ACINWC141_RS18630 and ACINWC141_RS16500 and ACINWC141_RS14240 and ACINWC141_RS18635 and ACINWC141_RS18700 and unknown genes and ACINWC141_RS15850 and ACINWC141_RS18690 and ACINWC141_RS10230 and ACINWC141_RS11630 and ACINWC141_RS18130 and unknown gene and (ACINWC141_RS14680 or ACINWC141_RS08310) | -
Protein biosynthesis | → Protein biosynthesis | cytosol | - | ACINWC141_RS15855 and ACINWC141_RS03380 and ACINWC141_RS12495 and ACINWC141_RS06350 and ACINWC141_RS10400 and ACINWC141_RS04710 and ACINWC141_RS07475 and ACINWC141_RS13540 and ACINWC141_RS10220 and ACINWC141_RS06355 and ACINWC141_RS06205 and ACINWC141_RS16905 and ACINWC141_RS18795 and ACINWC141_RS13555 and ACINWC141_RS03595 and ACINWC141_RS03575 and ACINWC141_RS09770 and ACINWC141_RS09775 and ACINWC141_RS03610 and ACINWC141_RS16100 and ACINWC141_RS03710 and ACINWC141_RS16900 and ACINWC141_RS03580 and (ACINWC141_RS16605 or ACINWC141_RS17305) and unknown gene and ACINWC141_RS03590 and ACINWC141_RS06415 and ACINWC141_RS13335 and ACINWC141_RS18375 and ACINWC141_RS03585 and ACINWC141_RS03605 and ACINWC141_RS03625 and ACINWC141_RS03615 and ACINWC141_RS06605 and ACINWC141_RS07860 and ACINWC141_RS03645 and ACINWC141_RS03660 and ACINWC141_RS05625 and ACINWC141_RS00390 and ACINWC141_RS09800 and ACINWC141_RS12485 and ACINWC141_RS16460 and ACINWC141_RS03640 and ACINWC141_RS03665 and ACINWC141_RS18380 and ACINWC141_RS06610 and ACINWC141_RS03700 and ACINWC141_RS05175 and ACINWC141_RS03620 and ACINWC141_RS03685 and ACINWC141_RS16095 and ACINWC141_RS03635 and ACINWC141_RS03690 and ACINWC141_RS03630 and ACINWC141_RS02460 and ACINWC141_RS01300 and ACINWC141_RS12490 and ACINWC141_RS03655 and ACINWC141_RS03695 and ACINWC141_RS03600 and ACINWC141_RS06335 and ACINWC141_RS09760 and ACINWC141_RS14830 and ACINWC141_RS07210 and ACINWC141_RS15785 and ACINWC141_RS03375 and ACINWC141_RS16105 and ACINWC141_RS06615 and ACINWC141_RS05170 and ACINWC141_RS03670 and ACINWC141_RS09755 and ACINWC141_RS03650 and ACINWC141_RS03675 and ACINWC141_RS01860 and unknown gene and ACINWC141_RS18610 and ACINWC141_RS09720 | -
RNA transcription | → RNA transcription | cytosol | - | ACINWC141_RS16110 and unknown gene and ACINWC141_RS06285 and ACINWC141_RS17770 and unknown gene and ACINWC141_RS13550 and ACINWC141_RS15860 and ACINWC141_RS16350 and unknown gene and ACINWC141_RS16115 and ACINWC141_RS03705 and ACINWC141_RS07940 and unknown gene | -
Boundary reactions, cytosol, leaves the system: 4-Hydroxy-benzyl alcohol; 5-deoxyribose; 5-Methylthio-D-ribose; S-Adenosyl-4-methylthio-2-oxobutanoate; Sodium; Biotin; 5-Deoxyadenosine; [ThiS protein].
Boundary reactions, extracellular space, both ways: 2-Hydroxyphenylacetate; 4-Aminobutanoate; 4-hydroxyphenylacetate; 7-Aminoclonazepam; Malonate; L-cysteate(1-); Acetate; Acetoacetate; Acetaldehyde; N-acetyl-D-glucosamine; Adenine; Adenosine; 2-Oxoglutarate; D-alanine; L-alanine; L-alanyl-L-aspartate; L-alanyl-L-glutamine; L-alanyl-L-glutamate; L-alanylglycine; L-alanyl-L-histidine; L-alanyl-L-leucine; L-alanyl-L-threonine; 7-Amino Nitrozepam; Arbutin; L-arginine; L-aspartate; Butyrate; butanesulfonate; calcium(2+); Cadmium; L-cysteinylglycine; Chloramphenicol; Choline; Chloride; Carbon dioxide; Co2+; Cu2+; Cyanate; Clonazepam; ethanesulfonate; Ethanol; Fe2+; Fe3+; D-Fructose; Fumarate; D-Galactarate; D-Galactonate; galactitol; D-Glucosamine; glycolaldehyde; D-glucose; D-glucarate(2-); L-glutamate; Glycine; Glycyl-L-asparagine; Glycyl-L-aspartate; glycine betaine; Gly-Cys; Glycyl-L-glutamine; Glycyl-L-glutamate; Glycylleucine; Glycyl-L-methionine; Glycylphenylalanine; Glycylproline; Glycyl-L-tyrosine; proton; Water; Hexadecanoate (n-C16:0); hexanesulfonate; Hg2+; L-histidine; Hypoxanthine; L-isoleucine; Isethionic acid; potassium; D-lactate; L-lactate; L-leucine; L-lysine; L-malate; Maltose; D-Mannose; methanol; D-Methionine; L-methionine; L-methionyl-L-alanine; L-methionine-R-sulfoxide; L-Methionine Sulfoxide; magnesium; Mn2+; D-Mannitol; 3-(n-Morpholino)Propanesulfonic Acid; Menaquinone 8; methanesulfonate; Sodium; Nicotinate; Nitrosochloramphenicol; Ammonium; NMN; Nitrite; Nitrate; Nitrazepam, Benzalin, Neozepam; O2; octadecanoate (n-C18:0); Ornithine; oxalate(2-); phenylacetate; Lead; L-phenylalanine; Protoheme; keto-phenylpyruvate; hydrogenphosphate; Pimelate; (R)-Pantothenate; Diphosphate; L-proline; Salicin; D-glucitol; D-serine; L-serine; sulfate; Spermidine; Succinate; Sucrose; sulfoacetate; Taurine; Trehalose; L-tryptophan; thiosulfate(2-); tetradecanoate (n-C14:0); L-tyrosine; uracil; L-valine; Xanthine; Zinc.
Boundary reactions, cytosol, both ways: Produced biomass; Sulfur; Thiocarboxy-[ThiS protein].

Genes: ACINWC141_RS15835, ACINWC141_RS18500, ACINWC141_RS16855, ACINWC141_RS15845, ACINWC141_RS04160, ACINWC141_RS12095, ACINWC141_RS00575, ACINWC141_RS01105, ACINWC141_RS18630, ACINWC141_RS16500, ACINWC141_RS14240, ACINWC141_RS18635, ACINWC141_RS18700, ACINWC141_RS15850, ACINWC141_RS18690, ACINWC141_RS10230, ACINWC141_RS11630, ACINWC141_RS18130, ACINWC141_RS14680, ACINWC141_RS08310, ACINWC141_RS15855, ACINWC141_RS03380, ACINWC141_RS12495, ACINWC141_RS06350, ACINWC141_RS10400, ACINWC141_RS04710, ACINWC141_RS07475, ACINWC141_RS13540, ACINWC141_RS10220, ACINWC141_RS06355, ACINWC141_RS06205, ACINWC141_RS16905, ACINWC141_RS18795, ACINWC141_RS13555, ACINWC141_RS03595, ACINWC141_RS03575, ACINWC141_RS09770, ACINWC141_RS09775, ACINWC141_RS03610, ACINWC141_RS16100, ACINWC141_RS03710, ACINWC141_RS16900, ACINWC141_RS03580, ACINWC141_RS16605, ACINWC141_RS17305, ACINWC141_RS03590, ACINWC141_RS06415, ACINWC141_RS13335, ACINWC141_RS18375, ACINWC141_RS03585, ACINWC141_RS03605, ACINWC141_RS03625, ACINWC141_RS03615, ACINWC141_RS06605, ACINWC141_RS07860, ACINWC141_RS03645, ACINWC141_RS03660, ACINWC141_RS05625, ACINWC141_RS00390, ACINWC141_RS09800, ACINWC141_RS12485, ACINWC141_RS16460, ACINWC141_RS03640, ACINWC141_RS03665, ACINWC141_RS18380, ACINWC141_RS06610, ACINWC141_RS03700, ACINWC141_RS05175, ACINWC141_RS03620, ACINWC141_RS03685, ACINWC141_RS16095, ACINWC141_RS03635, ACINWC141_RS03690, ACINWC141_RS03630, ACINWC141_RS02460, ACINWC141_RS01300, ACINWC141_RS12490, ACINWC141_RS03655, ACINWC141_RS03695, ACINWC141_RS03600, ACINWC141_RS06335, ACINWC141_RS09760, ACINWC141_RS14830, ACINWC141_RS07210, ACINWC141_RS15785, ACINWC141_RS03375, ACINWC141_RS16105, ACINWC141_RS06615, ACINWC141_RS05170, ACINWC141_RS03670, ACINWC141_RS09755, ACINWC141_RS03650, ACINWC141_RS03675, ACINWC141_RS01860, ACINWC141_RS18610, ACINWC141_RS09720, ACINWC141_RS16110, ACINWC141_RS06285, ACINWC141_RS17770, ACINWC141_RS13550, ACINWC141_RS15860, ACINWC141_RS16350, ACINWC141_RS16115, ACINWC141_RS03705, ACINWC141_RS07940

Subsystem: Exchange/demand reaction